Ribosome 30S subunit in Raoultibacter timonensis CE91-St30

Genome GCF_022845715.1 (Actinomycetota); 19 of 21 orthologous groups present.

- RpsA, Ribosomal protein S1 (COG0539): MWL89_RS13295 (WP_244386617.1, 406 aa)
- RpsB, Ribosomal protein S2 (COG0052): MWL89_RS05915 (WP_244412113.1, 293 aa)
- RpsC, Ribosomal protein S3 (COG0092): MWL89_RS10710 (WP_102377706.1, 234 aa)
- RpsD, Ribosomal protein S4 or related protein (COG0522): MWL89_RS03130 (WP_102379058.1, 208 aa)
- RpsE, Ribosomal protein S5 (COG0098): MWL89_RS10655 (WP_102377715.1, 176 aa)
- RpsF, Ribosomal protein S6 (COG0360): MWL89_RS16135 (WP_102380330.1, 97 aa)
- RpsG, Ribosomal protein S7 (COG0049): MWL89_RS11270 (WP_102377596.1, 156 aa)
- RpsH, Ribosomal protein S8 (COG0096): MWL89_RS10670 (WP_102377712.1, 132 aa)
- RpsI, Ribosomal protein S9 (COG0103): MWL89_RS02935 (WP_102379090.1, 130 aa)
- RpsJ, Ribosomal protein S10 (COG0051): MWL89_RS11260 (WP_102377598.1, 102 aa)
- RpsK, Ribosomal protein S11 (COG0100): MWL89_RS03125 (WP_102379059.1, 132 aa)
- RpsL, Ribosomal protein S12 (COG0048): MWL89_RS11275 (WP_102377595.1, 124 aa)
- RpsM, Ribosomal protein S13 (COG0099): MWL89_RS03120 (WP_102379060.1, 122 aa)
- RpsO, Ribosomal protein S15P/S13E (COG0184): MWL89_RS08550 (WP_102378075.1, 95 aa)
- RpsP, Ribosomal protein S16 (COG0228): MWL89_RS07770 (WP_102378226.1, 81 aa)
- RpsQ, Ribosomal protein S17 (COG0186): MWL89_RS10695 (WP_102377708.1, 86 aa)
- RpsR, Ribosomal protein S18 (COG0238): MWL89_RS16125 (WP_102380328.1, 86 aa)
- RpsS, Ribosomal protein S19 (COG0185): MWL89_RS10720 (WP_102374289.1, 90 aa)
- RpsT, Ribosomal protein S20 (COG0268): MWL89_RS08715 (WP_244385745.1, 164 aa)
Not found in this genome: RpsN (COG0199), RpsU (COG0828)
